CMP-3-deoxy-D-manno-octulosonate biosynthesis in Siphonobacter curvatus

Class: Nucleotide-sugar biosynthesis. Proteins placed by automatic annotation (unreviewed entries).

Sub-pathway: CMP-3-deoxy-D-manno-octulosonate from 3-deoxy-D-manno-octulosonate and CTP
Step 1 of 1: 3-deoxy-manno-octulosonate cytidylyltransferase (EC 2.7.7.38). Genes: kdsB (C5O19_02390, A0A2S7ILV5)
  3-deoxy-alpha-D-manno-oct-2-ulosonate + CTP = CMP-3-deoxy-beta-D-manno-octulosonate + diphosphate [RHEA:23448]
